A pathway in Mus musculus.

Steps of the pathway:
- 7-Dehydrocholesterol => Cholecalciferol
- Cholecalciferol => 25-hydroxycholecalciferol (catalysed by Cyp2r1)
- 25-hydroxycholecalciferol => 1,25-dihydroxycholecalciferol:Vitamin D receptor agonists complex (catalysed by Cyp27b1)
- Kidney is linked to Ren1
- Agt is linked to Liver
- Agt => Angiotensin I (stimulated by Ren1)
- Angiotensin I is linked to ([Apoptosis], [Fibrosis], [Inflammation])
- Angiotensin I => Angiotensin II (catalysed by Ace)
- Angiotensin II => Angiotensin I (catalysed by Ace2)
- Angiotensin II binds Agtr2
- Angiotensin II binds Agtr1a
- Agtr2 => & anti-proliferation (dashed line)
- Agtr1a => Increase in Na, K retention, Increase vasoconstriction ([Cytokines and inflammation], [ROS production]) (dashed line)
- Agtr1a stimulates Aldosterone
- 1,25-dihydroxycholecalciferol -| Ren1
- S -| Ace2
- 1,25-dihydroxycholecalciferol stimulates Ace2 (PMID 32685191)
- 1,25-dihydroxycholecalciferol is linked to Strong immunity

Gene products (8): Agt, Agtr1a, Agtr2, Cyp2r1, Ace2, Ren1, Cyp27b1, Ace

Small molecules: Aldosterone, 1,25-dihydroxycholecalciferol, Vitamin D receptor agonists, 25-hydroxycholecalciferol, Angiotensin I, 7-Dehydrocholesterol, Cholecalciferol, Angiotensin II

Pathway name: Non-classical role of vitamin D
Organism: Mus musculus. WikiPathways WP5133.
This pathway was inferred from Homo sapiens pathway WP5133.gpml (WP5133_r136741) with a 100.0% conversion rate.
Classified as: vitamin D metabolic pathway; vitamin D signaling pathway; diabetes mellitus; COVID-19; hypertension

Vitamin D is known for its participation in various skeletal and non-skeletal muscle homeostasis. In addition to Calcium (Ca²⁺) and phosphorous (P) absorption, its association with CVD, hypertention, cancer, obesity, diabetes and immune system has been reported. It actively participates in the regulation of cardiovascular system through Renin Angiotensin Aldosterone System (RAAS). Renin is secreted by the kidney and it activates the formation of angiotensin II that leads to the decreased production of nitric oxide (NO) and increased endothelial vascular dysfunction (Pérez-Hernández et al., 2016). Vitamin D causes the insulin release, facilitates muscle contraction and glucose uptake by enhancing the activity of glucose transporter 4 (GLUT4) channels in the cells (Berridge, 2017) and reduces the aldosterone . From last few years vitamin D has gained special attention as immunomodulatory agent. The immunologic cells such as B cells, T cells, and antigen presenting cells express vitamin D receptors on their cells as well as are capable of synthesizing vitamin D metabolites especially calcitriol. The beneficial effects of vitamin D are linked with both innate and adaptive immune systems. During vitamin D deficiency an unwanted production of pro-inflammatory cytokines cause atherosclerotic lesions and atherogenesis. These conditions lead to increased vasoconstriction and decreased vasodilation, endothelial dysfunction, and alleviated nitric oxide formation. Furthermore, the expression of angiotensin-converting enzyme 2 (ACE2; responsible for the retrospective production of Ang1-7 form Ang II) is also reduced in vitamin D deficient subjects. Such individuals are more vulnerable to infectious diseases, especially, recent pandemic of COVID-19 (Malek Mahdavi, 2020).

Linked pathways: Cytokines and inflammation; Vasodilation; ROS production; Apoptosis; Fibrosis; Inflammation
Diagram labels: Skin; UV (295-320 nm); Blood stream; SARS glycoprotein spike; SARS Cov-2 with genome
Notes on components:
- Agt: "Angiotensinogen" originally
- Agtr1a: "Type-1 angiotensin II receptor" originally
- Agtr2: "Type-2 angiotensin II receptor" originally
- Cyp2r1: "25-hydroxylase" originally
- Agtr1a: "Renal Type-1 angiotensin II receptor" originally
- Ren1: "Renin" originally
- Cyp27b1: "1-alpha-hydroxylase" originally
References:
- McLachlan CS (2020) The angiotensin-converting enzyme 2 (ACE2) receptor in the prevention and treatment of COVID-19 are distinctly different paradigms. Clin Hypertens. PMID 32685191